Organism: Lotus japonicus
Source: MapMan bin assignment (PLAZA 5.0)

Genes assigned to this bin (5):
Lj1g0018635, Lj2g0001193, Lj3g0001792, Lj3g0027497, Lj3g0027589

MapMan bin: Photosynthesis > photophosphorylation > photosystem II > photosynthetic acclimation > thylakoid grana stacking > regulatory factor (CURT)
Identifier: 1.1.1.5.4.2
Parent bin: Photosynthesis > photophosphorylation > photosystem II > photosynthetic acclimation > thylakoid grana stacking
